Organism: Geminocystis herdmanii PCC 6308, genome GCF_000332235.1 (Cyanobacteriota); 1 of 12 orthologous groups of one pathway present.

- TadD, Flp/Tad pilus assembly pilotin TadD, contains TPR repeats (COG5010): SYN6308_RS00015 (WP_017292368.1, 153 aa), SYN6308_RS16460 (WP_017295546.1, 255 aa), SYN6308_RS18270 (WP_017295896.1, 341 aa), SYN6308_RS25260 (WP_017293779.1, 680 aa)
Not found in this genome: CpaA (COG4960), CpaB (COG3745), CpaC (COG4964), CpaE (COG4963), CpaF (COG4962), Flp (COG3847), RcpB (COG6008), TadB (COG4965), TadC (COG2064), TadE (COG4961), TadF (COG6007)

Pathway or system: Flp/Tad pili.
